L-valine biosynthesis in Rhodocyclus tenuis

Class: Amino-acid biosynthesis. Proteins placed by automatic annotation (unreviewed entries).

Sub-pathway: L-valine from pyruvate
Step 1 of 4: acetolactate synthase (EC 2.2.1.6). Genes: GGD90_001137 (A0A840FY65), GGD90_001138 (A0A840G4E2)
  2 pyruvate + H(+) = (2S)-2-acetolactate + CO2 [RHEA:25249]
Step 2 of 4: ketol-acid reductoisomerase (NADP(+)) (EC 1.1.1.86); ketol-acid reductoisomerase [NAD(P)(+)] (EC 1.1.1.383). Genes: ilvC (GGD90_001136, A0A840G2Z2)
  (2R)-2,3-dihydroxy-3-methylbutanoate + NADP(+) = (2S)-2-acetolactate + NADPH + H(+) [RHEA:22068]
  (2R,3R)-2,3-dihydroxy-3-methylpentanoate + NADP(+) = (S)-2-ethyl-2-hydroxy-3-oxobutanoate + NADPH + H(+) [RHEA:13493]
Step 3 of 4: dihydroxy-acid dehydratase (EC 4.2.1.9). Genes: ilvD (GGD90_000755, A0A840G6Q8)
  (2R)-2,3-dihydroxy-3-methylbutanoate = 3-methyl-2-oxobutanoate + H2O [RHEA:24809]
  (2R,3R)-2,3-dihydroxy-3-methylpentanoate = (S)-3-methyl-2-oxopentanoate + H2O [RHEA:27694]
Step 4 of 4: branched-chain-amino-acid transaminase (EC 2.6.1.42). Genes: ilvE (GGD90_002159, A0A840G0P4)
  L-valine + 2-oxoglutarate = 3-methyl-2-oxobutanoate + L-glutamate [RHEA:24813]
  L-leucine + 2-oxoglutarate = 4-methyl-2-oxopentanoate + L-glutamate [RHEA:18321]
  L-isoleucine + 2-oxoglutarate = (S)-3-methyl-2-oxopentanoate + L-glutamate [RHEA:24801]
